Organism: Physcomitrium patens
Source: MapMan bin assignment (MapMan store resource 542)

Genes assigned to this bin (3):
- pp3c22_11190v3.1
- pp3c22_11201v3.1
- pp3c18_15000v3.1

MapMan bin: Multi-process regulation > circadian clock system > transcriptional coregulator (CSU4) of CCA1 activity
Identifier: 27.1.2
Parent bin: Multi-process regulation > circadian clock system
